Pathway: Alanine, aspartate and glutamate metabolism - Latimeria chalumnae (coelacanth)
KEGG pathway lcm00250
Organism: Latimeria chalumnae (coelacanth) (Eukaryotes > Animals > Fishes > Coelacanthiformes)
Genes are placed on KEGG's reference pathway by orthology. The organism may not use every step.
Class: Metabolism > Amino acid metabolism

[GABA (gamma-Aminobutyrate) shunt (module M00027, complete in this genome)]
Step 1: L-Glutamate => 4-Aminobutanoate. L-Glutamate <=> 4-Aminobutanoate + CO2 (R00261, EC 4.1.1.15). Catalysed by glutamate decarboxylase: GAD2 (102352345), GAD1A (102357374), 102358421.
Step 2: 4-Aminobutanoate <=> Succinate semialdehyde. 4-Aminobutanoate + 2-Oxoglutarate <=> Succinate semialdehyde + L-Glutamate (R01648, EC 2.6.1.19). Catalysed by 4-aminobutyrate aminotransferase / (S)-3-amino-2-methylpropionate transaminase: ABAT (102355159).
Step 3: Succinate semialdehyde => Succinate. Succinate semialdehyde + NAD+ + H2O <=> Succinate + NADH + H+ (R00713, EC 1.2.1.24). Catalysed by succinate-semialdehyde dehydrogenase: ALDH5A1 (102345816).

[Further reactions]
- L-Glutamate <=> Ammonia + 2-Oxoglutarate. L-Glutamate + NAD+ + H2O <=> 2-Oxoglutarate + Ammonia + NADH + H+ (R00243, EC 1.4.1.3). Catalysed by glutamate dehydrogenase (NAD(P)+): GLUD1 (102349135).
- L-Glutamate <=> Ammonia + 2-Oxoglutarate. L-Glutamate + NADP+ + H2O <=> 2-Oxoglutarate + Ammonia + NADPH + H+ (R00248, EC 1.4.1.3). Catalysed by glutamate dehydrogenase (NAD(P)+): GLUD1.
- L-Glutamate => L-Glutamine. ATP + L-Glutamate + Ammonia <=> ADP + Orthophosphate + L-Glutamine (R00253, EC 6.3.1.2). Catalysed by glutamine synthetase: 102357685, GLUL (102361837).
- L-Glutamine => Ammonia + L-Glutamate. L-Glutamine + H2O <=> L-Glutamate + Ammonia (R00256, EC 3.5.1.2, 6.3.5.5). Catalysed by glutaminase: GLS2 (102351106), GLSB (102352401), GLSL (102356811); carbamoyl-phosphate synthase / aspartate carbamoyltransferase / dihydroorotase: CAD (102353472).
- Ammonia => Carbamoyl phosphate. 2 ATP + Ammonia + CO2 + H2O <=> 2 ADP + Orthophosphate + Carbamoyl phosphate (R00149, EC 6.3.4.16). Catalysed by carbamoyl-phosphate synthase (ammonia): CPS1 (102363877).
- L-Glutamine => Carbamoyl phosphate. 2 ATP + L-Glutamine + HCO3- + H2O <=> 2 ADP + Orthophosphate + L-Glutamate + Carbamoyl phosphate (R00575, EC 6.3.5.5). Catalysed by carbamoyl-phosphate synthase / aspartate carbamoyltransferase / dihydroorotase: CAD.
- 2-Oxoglutaramate => 2-Oxoglutarate. 2-Oxoglutaramate + H2O <=> 2-Oxoglutarate + Ammonia (R00269, EC 3.5.1.3). Catalysed by omega-amidase: NIT2 (102346068).
- L-Glutamine => D-Glucosamine 6-phosphate. L-Glutamine + D-Fructose 6-phosphate <=> L-Glutamate + D-Glucosamine 6-phosphate (R00768, EC 2.6.1.16). Catalysed by glutamine---fructose-6-phosphate transaminase (isomerizing): GFPT1 (102345618), GFPT2 (102351964), 102367213.
- L-Glutamine => 5-Phosphoribosylamine. 5-Phosphoribosylamine + Diphosphate + L-Glutamate <=> L-Glutamine + 5-Phospho-alpha-D-ribose 1-diphosphate + H2O (R01072, EC 2.4.2.14). Catalysed by amidophosphoribosyltransferase: PPAT (102352864).
- (S)-1-Pyrroline-5-carboxylate <=> L-Glutamate. (S)-1-Pyrroline-5-carboxylate + NAD+ + 2 H2O <=> L-Glutamate + NADH + H+ (R00707, EC 1.2.1.88). Catalysed by 1-pyrroline-5-carboxylate dehydrogenase: ALDH4A1 (102348946).
- (S)-1-Pyrroline-5-carboxylate <=> L-Glutamate. (S)-1-Pyrroline-5-carboxylate + NADP+ + 2 H2O <=> L-Glutamate + NADPH + H+ (R00708, EC 1.2.1.88). Catalysed by 1-pyrroline-5-carboxylate dehydrogenase: ALDH4A1.
- Citrate => beta-Citryl-L-glutamate. ATP + Citrate + L-Glutamate <=> ADP + Orthophosphate + beta-Citryl-L-glutamate (R10677, EC 6.3.1.17). Catalysed by beta-citrylglutamate/N-acetylaspartylglutamate synthase: RIMKLB (102351441), RIMKLA (102354509).
- L-Alanine => Pyruvate. L-Alanine + Glyoxylate <=> Pyruvate + Glycine (R00369, EC 2.6.1.44). Catalysed by alanine-glyoxylate transaminase / (R)-3-amino-2-methylpropionate-pyruvate transaminase: AGXT2 (102356225); alanine-glyoxylate transaminase / serine-glyoxylate transaminase / serine-pyruvate transaminase: AGXT (102364803).
- 2-Oxosuccinamate => Oxaloacetate. 2-Oxosuccinamate + H2O <=> Oxaloacetate + Ammonia (R00348, EC 3.5.1.3). Catalysed by omega-amidase: NIT2.
- L-Aspartate <=> Oxaloacetate. L-Aspartate + 2-Oxoglutarate <=> Oxaloacetate + L-Glutamate (R00355, EC 2.6.1.1). Catalysed by aspartate aminotransferase, cytoplasmic: GOT1L1 (102362598), GOT1 (102366803); aspartate aminotransferase, mitochondrial: GOT2 (102365686).
- L-Aspartate => Oxaloacetate. L-Aspartate + H2O + Oxygen <=> Oxaloacetate + Ammonia + Hydrogen peroxide (R00357, EC 1.4.3.2). Catalysed by L-amino-acid oxidase: 102345877, 102355982, 102367420.
- D-Aspartate => Oxaloacetate. D-Aspartate + H2O + Oxygen <=> Oxaloacetate + Ammonia + Hydrogen peroxide (R00359, EC 1.4.3.1). Catalysed by D-aspartate oxidase: DDO (102346932).
- L-Asparagine => L-Aspartate. L-Asparagine + H2O <=> L-Aspartate + Ammonia (R00485, EC 3.5.1.1). Catalysed by L-asparaginase / beta-aspartyl-peptidase: ASRGL1 (102356555).
- L-Aspartate => N-Acetyl-L-aspartate. Acetyl-CoA + L-Aspartate <=> CoA + N-Acetyl-L-aspartate (R00487, EC 2.3.1.17). Catalysed by aspartate N-acetyltransferase: ASPNAT (102362340).
- N-Acetyl-L-aspartate => L-Aspartate. N-Acetyl-L-aspartate + H2O <=> Acetate + L-Aspartate (R00488, EC 3.5.1.15). Catalysed by aspartoacylase: ASPA (102356980).
- L-Aspartate => N6-(1,2-Dicarboxyethyl)-AMP. GTP + IMP + L-Aspartate <=> GDP + Orthophosphate + N6-(1,2-Dicarboxyethyl)-AMP (R01135, EC 6.3.4.4). Catalysed by adenylosuccinate synthase: 102345276, ADSS2 (102353716), ADSS1 (102358986).
- N6-(1,2-Dicarboxyethyl)-AMP => Fumarate. N6-(1,2-Dicarboxyethyl)-AMP <=> Fumarate + AMP (R01083, EC 4.3.2.2). Catalysed by adenylosuccinate lyase: ADSL (102358219).
- L-Aspartate => N-Carbamoyl-L-aspartate. Carbamoyl phosphate + L-Aspartate <=> Orthophosphate + N-Carbamoyl-L-aspartate (R01397, EC 2.1.3.2). Catalysed by carbamoyl-phosphate synthase / aspartate carbamoyltransferase / dihydroorotase: CAD.
- L-Aspartate => N-(L-Arginino)succinate. ATP + L-Citrulline + L-Aspartate <=> AMP + Diphosphate + N-(L-Arginino)succinate (R01954, EC 6.3.4.5). Catalysed by argininosuccinate synthase: ASS1 (102357154).
- N-(L-Arginino)succinate => Fumarate. N-(L-Arginino)succinate <=> Fumarate + L-Arginine (R01086, EC 4.3.2.1). Catalysed by argininosuccinate lyase: ASL (102367178).
- N-Acetyl-L-aspartate => N-Acetylaspartylglutamate. ATP + N-Acetyl-L-aspartate + L-Glutamate <=> ADP + Orthophosphate + N-Acetylaspartylglutamate (R10678, EC 6.3.2.41). Catalysed by beta-citrylglutamate/N-acetylaspartylglutamate synthase: RIMKLB, RIMKLA.

[Modules complete in this genome]
- GABA (gamma-Aminobutyrate) shunt (M00027)
